A KEGG organism pathway
Organism: Dokdonia donghaensis (Prokaryotes > Bacteria > Bacteroidota > Dokdonia)
The steps and any description are KEGG's general ones. This genome's genes are matched to them by orthology.

[Reactions]
* (S)-3-Hydroxyhexadecanoyl-CoA <=> 3-Oxopalmitoyl-CoA. (S)-3-Hydroxyhexadecanoyl-CoA + NAD+ <=> 3-Oxopalmitoyl-CoA + NADH + H+ (R04737, EC 1.1.1.35). Catalysed by 3-hydroxyacyl-CoA dehydrogenase: fadN (I597_2232).
* 3-Oxopalmitoyl-CoA <=> Tetradecanoyl-CoA + Acetyl-CoA. Tetradecanoyl-CoA + Acetyl-CoA <=> CoA + 3-Oxopalmitoyl-CoA (R03991, EC 2.3.1.16). Catalysed by acetyl-CoA acyltransferase: fadA (I597_2233).
* (S)-3-Hydroxytetradecanoyl-CoA <=> 3-Oxotetradecanoyl-CoA. (S)-3-Hydroxytetradecanoyl-CoA + NAD+ <=> 3-Oxotetradecanoyl-CoA + NADH (R04739, EC 1.1.1.35). Catalysed by 3-hydroxyacyl-CoA dehydrogenase: fadN.
* 3-Oxotetradecanoyl-CoA <=> Lauroyl-CoA + Acetyl-CoA. Lauroyl-CoA + Acetyl-CoA <=> CoA + 3-Oxotetradecanoyl-CoA (R03858, EC 2.3.1.16). Catalysed by acetyl-CoA acyltransferase: fadA.
* (S)-3-Hydroxydodecanoyl-CoA <=> 3-Oxododecanoyl-CoA. (S)-3-Hydroxydodecanoyl-CoA + NAD+ <=> 3-Oxododecanoyl-CoA + NADH + H+ (R04741, EC 1.1.1.35). Catalysed by 3-hydroxyacyl-CoA dehydrogenase: fadN.
* 3-Oxododecanoyl-CoA <=> Decanoyl-CoA + Acetyl-CoA. Decanoyl-CoA + Acetyl-CoA <=> CoA + 3-Oxododecanoyl-CoA (R04742, EC 2.3.1.16). Catalysed by acetyl-CoA acyltransferase: fadA.
* (S)-Hydroxydecanoyl-CoA <=> 3-Oxodecanoyl-CoA. (S)-Hydroxydecanoyl-CoA + NAD+ <=> 3-Oxodecanoyl-CoA + NADH + H+ (R04743, EC 1.1.1.35). Catalysed by 3-hydroxyacyl-CoA dehydrogenase: fadN.
* 3-Oxodecanoyl-CoA <=> Octanoyl-CoA + Acetyl-CoA. Octanoyl-CoA + Acetyl-CoA <=> CoA + 3-Oxodecanoyl-CoA (R03778, EC 2.3.1.16). Catalysed by acetyl-CoA acyltransferase: fadA.
* (S)-3-Hydroxyoctanoyl-CoA <=> 3-Oxooctanoyl-CoA. (S)-3-Hydroxyoctanoyl-CoA + NAD+ <=> 3-Oxooctanoyl-CoA + NADH + H+ (R04745, EC 1.1.1.35). Catalysed by 3-hydroxyacyl-CoA dehydrogenase: fadN.
* 3-Oxooctanoyl-CoA <=> Hexanoyl-CoA + Acetyl-CoA. Hexanoyl-CoA + Acetyl-CoA <=> CoA + 3-Oxooctanoyl-CoA (R04747, EC 2.3.1.16). Catalysed by acetyl-CoA acyltransferase: fadA.
* (S)-Hydroxyhexanoyl-CoA <=> 3-Oxohexanoyl-CoA. (S)-Hydroxyhexanoyl-CoA + NAD+ <=> 3-Oxohexanoyl-CoA + NADH + H+ (R04748, EC 1.1.1.35). Catalysed by 3-hydroxyacyl-CoA dehydrogenase: fadN.
* 3-Oxohexanoyl-CoA <=> Butanoyl-CoA + Acetyl-CoA. Acetyl-CoA + Butanoyl-CoA <=> CoA + 3-Oxohexanoyl-CoA (R01177, EC 2.3.1.16, 2.3.1.9). Catalysed by acetyl-CoA C-acetyltransferase: I597_2091; acetyl-CoA acyltransferase: fadA.
* (S)-3-Hydroxybutanoyl-CoA <=> Acetoacetyl-CoA. (S)-3-Hydroxybutanoyl-CoA + NAD+ <=> Acetoacetyl-CoA + NADH + H+ (R01975, EC 1.1.1.35). Catalysed by 3-hydroxyacyl-CoA dehydrogenase: fadN.
* Acetoacetyl-CoA <=> Acetyl-CoA. 2 Acetyl-CoA <=> CoA + Acetoacetyl-CoA (R00238, EC 2.3.1.16, 2.3.1.9). Catalysed by acetyl-CoA C-acetyltransferase: I597_2091; acetyl-CoA acyltransferase: fadA.
* Hexadecanoic acid <=> Palmitoyl-CoA. ATP + Hexadecanoic acid + CoA <=> AMP + Palmitoyl-CoA + Diphosphate (R01280, EC 6.2.1.3). Catalysed by long-chain-fatty-acid---CoA ligase: I597_2098.
* Glutaryl-CoA => Crotonoyl-CoA. Glutaryl-CoA + FAD <=> FADH2 + Crotonoyl-CoA + CO2 (R02487, EC 1.3.8.6). Catalysed by glutaryl-CoA dehydrogenase: acd (I597_0316).
* Aldehyde <=> Fatty acid. Aldehyde + NAD+ + H2O <=> Fatty acid + NADH + H+ (R00631, EC 1.2.1.3). Catalysed by aldehyde dehydrogenase (NAD+): alkH (I597_2655).
* Fatty acid => omega-Hydroxy fatty acid. Fatty acid + Oxygen + 2 Reduced rubredoxin + 2 H+ <=> omega-Hydroxy fatty acid + 2 Oxidized rubredoxin + H2O (R01347, EC 1.14.15.3). Catalysed by alkane 1-monooxygenase: alkB2 (I597_0625).
* Reduced rubredoxin + Alkane => Primary alcohol + Oxidized rubredoxin. Alkane + 2 Reduced rubredoxin + Oxygen + 2 H+ <=> 2 Oxidized rubredoxin + Primary alcohol + H2O (R02281, EC 1.14.15.3). Catalysed by alkane 1-monooxygenase: alkB2.

The pathway described above: Fatty acid degradation - Dokdonia donghaensis
KEGG pathway ddo00071
Class: Metabolism > Lipid metabolism

[Modules complete in this genome]
* beta-Oxidation, acyl-CoA synthesis (M00086)
